Glycolysis in Gordonia mangrovi

Class: Carbohydrate degradation. Proteins placed by automatic annotation (unreviewed entries).

Sub-pathway: D-glyceraldehyde 3-phosphate and glycerone phosphate from D-glucose
Step 2 of 4: glucose-6-phosphate isomerase (EC 5.3.1.9). Genes: pgi (GIY30_15590, A0A6L7GS25)
  alpha-D-glucose 6-phosphate = beta-D-fructose 6-phosphate [RHEA:11816]
Step 3 of 4: 6-phosphofructokinase (EC 2.7.1.11). Genes: pfkA (GIY30_06010, A0A6L7GLZ8)
  beta-D-fructose 6-phosphate + ATP = beta-D-fructose 1,6-bisphosphate + ADP + H(+) [RHEA:16109]
Step 4 of 4: fructose-bisphosphate aldolase (EC 4.1.2.13). Genes: fbaA (GIY30_00480, A0A6L7GIS5)
  beta-D-fructose 1,6-bisphosphate = D-glyceraldehyde 3-phosphate + dihydroxyacetone phosphate [RHEA:14729]

Sub-pathway: D-glyceraldehyde 3-phosphate from glycerone phosphate
Step 1 of 1: triose-phosphate isomerase (EC 5.3.1.1). Genes: tpiA (GIY30_12795, A0A6L7GQN6)
  D-glyceraldehyde 3-phosphate = dihydroxyacetone phosphate [RHEA:18585]

Sub-pathway: pyruvate from D-glyceraldehyde 3-phosphate
Step 2 of 5: phosphoglycerate kinase (EC 2.7.2.3). Genes: pgk (GIY30_12800, A0A6L7GSY3)
  (2R)-3-phosphoglycerate + ATP = (2R)-3-phospho-glyceroyl phosphate + ADP [RHEA:14801]
Step 3 of 5: phosphoglycerate mutase (2,3-diphosphoglycerate-dependent) (EC 5.4.2.11); phosphoglycerate mutase (2,3-diphosphoglycerate-independent) (EC 5.4.2.12). Genes: gpmA (GIY30_01430, A0A6L7GJA9)
  (2R)-2-phosphoglycerate = (2R)-3-phosphoglycerate [RHEA:15901]
Step 4 of 5: phosphopyruvate hydratase (EC 4.2.1.11). Genes: eno (GIY30_16390, A0A6L7GSE6)
  (2R)-2-phosphoglycerate = phosphoenolpyruvate + H2O [RHEA:10164]
Step 5 of 5: pyruvate kinase (EC 2.7.1.40). Genes: pyk (GIY30_07475, A0A6L7GNL4)
  pyruvate + ATP = phosphoenolpyruvate + ADP + H(+) [RHEA:18157]

Not placed at a step:
Other members. Genes: GIY30_03550 (A0A6L7GML1)
